RNA processing > pre-mRNA splicing > spliceosome assembly and disassembly > RNA helicase activities > RNA helicase (Brr2)
Chara braunii, MapMan bin assignment (PLAZA 5.0)

Identifier: 16.2.7.1.4
Parent bin: RNA processing > pre-mRNA splicing > spliceosome assembly and disassembly > RNA helicase activities

Genes assigned to this bin (2):
- CBR_g38192
- CBR_g70690
